Thermoanaerobacterium thermosaccharolyticum DSM 571
===================================================

Carbohydrate-active enzymes of this genome, by CAZy family (locus or protein name [GenBank protein]).
Taxonomy ID: 580327
Lineage: cellular organisms; Bacteria; Bacillati; Bacillota; Clostridia; Thermoanaerobacterales; Thermoanaerobacteraceae; Thermoanaerobacterium; Thermoanaerobacterium thermosaccharolyticum
Glycoside Hydrolases (GH) in 52 proteins; GlycosylTransferases (GT) in 22 proteins; Carbohydrate Esterases (CE) in 7 proteins; Carbohydrate-Binding Modules (CBM) in 18 proteins

GH1 (2): Tthe_0652 [ADL68212.1]; β-glucosidase (Bgl;Tthe_1813) [ADL69309.1]
GH2 (1): Tthe_0645 [ADL68205.1]
GH3 (2): Tthe_0696 [ADL68251.1]; Tthe_2487 [ADL69943.1]
GH4 (3): Tthe_2351 [ADL69819.1]; Tthe_2397 [ADL69862.1]; Tthe_2424 [ADL69889.1]
GH5 (1): Tthe_1935 [ADL69420.1]
GH5+CBMnc (1): Tthe_1930 [ADL69415.1]
GH10 (1): Tthe_0993 [ADL68523.1]
GH13 (2): sucrose 6(F)-phosphate phosphorylase (SPP; TtSPP; Tthe_1921) [ADL69407.1]; Tthe_1923 [ADL69409.1]
GH15 (1): Tthe_0773 [ADL68327.1]
GH18 (5): Tthe_0808 [ADL68357.1]; Tthe_1094 [ADL68615.1]; Tthe_2003 [ADL69485.1]; Tthe_1075 [ADL68597.1]; Tthe_1653 [ADL69162.1]
GH18+CBM12 (1): chitinase A1 (Tthe_2353) [ADL69820.1]
GH23 (2): Tthe_1103 [ADL68624.1]; Tthe_1109 [ADL68629.1]
GH28 (1): Tthe_2398 [ADL69863.1]
GH29 (1): Tthe_0662 [ADL68221.1]
GH31 (2): Tthe_0655 [ADL68214.1]; Tthe_0664 [ADL68223.1]
GH32 (1): Tthe_1924 [ADL69410.1]
GH36 (1): Tthe_0140 [ADL67728.1]
GH39 (2): Tthe_0983 [ADL68513.1]; Tthe_0660 [ADL68219.1]
GH42 (1): Tthe_0654 [ADL68213.1]
GH43 (1): Tthe_0665 [ADL68224.1]
GH51 (1): α-L-arabinofuranosidase (TtAbf51; Tthe_0656) [ADL68215.1]
GH52 (1): Tthe_0982 [ADL68512.1]
GH65 (1): Tthe_1053 [ADL68576.1]
GH67 (1): Tthe_0979 [ADL68509.1]
GH105 (1): Tthe_2402 [ADL69867.1]
GH120 (1): Tthe_0363 [ADL67932.1]
GH127 (1): Tthe_0663 [ADL68222.1]
GH130 (4): Tthe_1936 [ADL69421.1]; Tthe_1929 [ADL69414.1]; Tthe_1928 [ADL69413.1]; Tthe_0138 [ADL67726.1]
GH170 (2): Tthe_2347 [ADL69815.1]; Tthe_2356 [ADL69822.1]
GHnc (1): Tthe_1478 [ADL68990.1]
GT2 (3): Tthe_1323 [ADL68837.1]; Tthe_2558 [ADL70013.1]; Tthe_2063 [ADL69544.1]
GT4 (7): Tthe_2417 [ADL69882.1]; Tthe_0063 [ADL67653.1]; Tthe_0911 [ADL68449.1]; Tthe_0917 [ADL68454.1]; Tthe_1179 [ADL68698.1]; Tthe_0914 (fragment) [ADL68452.1]; Tthe_1788 [ADL69285.1]
GT4+GT2+GT4+GT2 (1): Tthe_2187 [ADL69664.1]
GT26 (1): Tthe_0543 [ADL68106.1]
GT28 (2): Tthe_0231 [ADL67806.1]; Tthe_1766 [ADL69263.1]
GT51 (1): Tthe_2367 [ADL69833.1]
GT84+GH189+GH94 (1): Tthe_0552 [ADL68114.1]
GT119 (3): Tthe_1767 [ADL69264.1]; Tthe_1131 [ADL68651.1]; Tthe_0629 [ADL68190.1]
GTnc (2): Tthe_1078 [ADL68600.1]; Tthe_1415 [ADL68929.1]
CE4 (5): Tthe_0575 [ADL68137.1]; Tthe_0700 [ADL68255.1]; Tthe_1055 [ADL68578.1]; Tthe_1402 [ADL68916.1]; Tthe_1972 [ADL69455.1]
CE7 (2): Tthe_0139 [ADL67727.1]; Tthe_0984 [ADL68514.1]
CBM22+GH10+CBM9+CBM9 (1): xylanase (Xyn;XYN;Tthe_0992) [ADL68522.1]
CBM34+GH13 (1): Tthe_0763 [ADL68317.1]
CBM34+GH13+CBM20 (1): Tthe_0751 [ADL68306.1]
CBM50 (2): Tthe_0811 [ADL68360.1]; Tthe_0527 [ADL68090.1]
CBM50+CBM50 (3): Tthe_1353 [ADL68867.1]; Tthe_1625 [ADL69134.1]; Tthe_2407 [ADL69872.1]
CBM50+CBM50+CBM50+CBM50 (1): Tthe_0478 [ADL68047.1]
CBM54+GH26+CBMnc+CBM23+CBM59 (1): Tthe_0134 [ADL67722.1]
CBM96 (1): Tthe_2062 [ADL69543.1]